# Chromatin organisation > nucleosome remodeling > other chromatin remodeling activities > SSO1653-like group

Organism: Gossypium hirsutum
Source: MapMan bin assignment (PLAZA 5.0)

Chromatin organisation > nucleosome remodeling > other chromatin remodeling activities > SSO1653-like group > chromatin remodeling factor (SHPRH) (4):
Gohir.A05G400900, Gohir.A10G177700, Gohir.D04G014900, Gohir.D10G184300

Chromatin organisation > nucleosome remodeling > other chromatin remodeling activities > SSO1653-like group > chromatin remodeling factor (Mot1) (2):
Gohir.D13G165000, Gohir.A13G159800

Chromatin organisation > nucleosome remodeling > other chromatin remodeling activities > SSO1653-like group > chromatin remodeling factor (ERCC6) (6):
Gohir.A08G191100, Gohir.A09G004100, Gohir.A12G138700, Gohir.D08G209100, Gohir.D09G003600, Gohir.D12G143000

Identifier: 12.4.8.2
Parent bin: Chromatin organisation > nucleosome remodeling > other chromatin remodeling activities
Child terms with annotated genes: Chromatin organisation > nucleosome remodeling > other chromatin remodeling activities > SSO1653-like group > chromatin remodeling factor (SHPRH) (4); Chromatin organisation > nucleosome remodeling > other chromatin remodeling activities > SSO1653-like group > chromatin remodeling factor (Mot1) (2); Chromatin organisation > nucleosome remodeling > other chromatin remodeling activities > SSO1653-like group > chromatin remodeling factor (ERCC6) (6)
